# Vancomycin resistance - Sulfurospirillum diekertiae SL2-1
KEGG pathway suls01502
Organism: Sulfurospirillum diekertiae SL2-1 (Prokaryotes > Bacteria > Campylobacterota > Sulfurospirillum)
Derived from the reference map by orthology, which does not show that the pathway is active here.
Class: Human Diseases > Drug resistance: antimicrobial

## Genes
  Sdiek1_0576: Response regulator MprA [K18344]
  Sdiek1_0893: Transcriptional regulatory protein KdpE [K18344]
  Sdiek1_1357: Transcriptional activator protein CopR [K18344]
  Sdiek1_1595: two-component response regulator [K18344]
  Sdiek1_1525: D-alanine--D-alanine ligase [K01921; EC 6.3.2.4]
  Sdiek1_0477: Alanine racemase [K01775; EC 5.1.1.1]
  Sdiek1_1529: UDP-N-acetylmuramoyl-tripeptide--D-alanyl-D-alanine ligase [K01929; EC 6.3.2.10]
  Sdiek1_2351: Phospho-N-acetylmuramoyl-pentapeptide-transferase [K01000; EC 2.7.8.13]
  Sdiek1_2146: UDP-N-acetylglucosamine--N-acetylmuramyl-(pentapeptide) pyrophosphoryl-undecaprenol N-acetylglucosamine transferase [K02563; EC 2.4.1.227]
